# Ribosome biogenesis in eukaryotes - Bremia lactucae (lettuce downy mildew)
KEGG pathway blac03008
Organism: Bremia lactucae (lettuce downy mildew) (Eukaryotes > Protists > Stramenopiles > Oomycetes)
Genes are placed on KEGG's reference pathway by orthology. The organism may not use every step.
Only part of this genome's gene assignments is listed here.
Class: Genetic Information Processing > Translation

Ribosomes are the cellular factories responsible for making proteins. In eukaryotes, ribosome biogenesis involves the production and correct assembly of four rRNAs and about 80 ribosomal proteins. It requires hundreds of factors not present in the mature particle. In the absence of these proteins, ribosome biogenesis is stalled and cell growth is terminated even under optimal growth conditions. The primary pre-rRNA transcript is assembled into the 90S pre-ribosome, which contains both 40S and 60S assembly factors. Within this complex, the pre-rRNA is cleaved. pre-60S ribosomes are subjected to several sequential processing steps in the nucleoplasm involving numerous assembly intermediates before it is exported to the cytoplasm and matured into the 60S ribosomal subunit. The pre-40S ribosome is matured to the small ribosomal subunit in the cytoplasm by cleavage.

Genes
CCR75_009682 (94353392): casein kinase II subunit alpha [K03097; EC 2.7.11.1]
CCR75_002759 (94346527): casein kinase II subunit beta [K03115]
CCR75_009765 (94353474): translation initiation factor 6 [K03264]
CCR75_004943 (94348700): nucleolar GTP-binding protein [K06943]
CCR75_007438 (94351170): RIO kinase 1 [K07178; EC 2.7.11.1]
CCR75_006820 (94350558): RIO kinase 2 [K07179; EC 2.7.11.1]
CCR75_004214 (94347972): 60S ribosomal export protein NMD3 [K07562]
CCR75_008280 (94352005): GTP-binding nuclear protein Ran [K07936]
CCR75_007249 (94350982): H/ACA ribonucleoprotein complex subunit 1 [K11128]
CCR75_002789 (94346557): H/ACA ribonucleoprotein complex subunit 2 [K11129]
CCR75_008279 (94352004): H/ACA ribonucleoprotein complex subunit 3 [K11130]
CCR75_000756 (94344533): H/ACA ribonucleoprotein complex subunit 4 [K11131; EC 5.4.99.-]
CCR75_007812 (94351540): U4/U6 small nuclear ribonucleoprotein SNU13 [K12845]
CCR75_004373 (94348130): exportin-1 [K14290]
CCR75_009252 (94352965): N-acetyltransferase 10 [K14521; EC 2.3.1.-]
CCR75_002783 (94346551): nuclear GTP-binding protein [K14538]
CCR75_005253 (94349006): U3 small nucleolar RNA-associated protein 15 [K14549]
CCR75_000930 (94344706): U3 small nucleolar RNA-associated protein 18 [K14553]
CCR75_001471 (94345245): U3 small nucleolar RNA-associated protein 21 [K14554]
CCR75_005099 (94348853): U3 small nucleolar RNA-associated protein 13 [K14555]
CCR75_008803 (94352523): U3 small nucleolar RNA-associated protein 12 [K14556]
CCR75_004241 (94347999): periodic tryptophan protein 2 [K14558]
CCR75_000757 (94344534): U3 small nucleolar ribonucleoprotein protein IMP3 [K14560]
CCR75_000017 (94343796): rRNA 2'-O-methyltransferase fibrillarin [K14563; EC 2.1.1.-]
CCR75_004997 (94348753): nucleolar protein 56 [K14564]
CCR75_006092 (94349835): nucleolar protein 58 [K14565]
CCR75_008849 (94352567): U3 small nucleolar RNA-associated protein 24 [K14566]
CCR75_001678 (94345450): ribosome biogenesis protein BMS1 [K14569]
CCR75_002923 (94346691): ribosome biogenesis ATPase [K14571]
CCR75_004395 (94348152): ATPase family gene 2 protein homolog A [K14575]
